1986146.3 (emmamglass/ProbioticsAndWomensHealth): Glucosinolate biosynthesis
Organism: Desulfobulbus oralis
6 reactions and 1 gene.
The model file names no subsystems; reactions are grouped by the subsystem or pathway that their identifiers have in BiGG, VMH, KEGG or MetaCyc, so a group may be only a fragment of its pathway.
Identifiers like deo:CAY53_01060 are KEGG genes, often of other species, which seem to stand in for this genome's matching genes.

1. 2-(2'-methylthio)ethylmalate hydroxymutase (rxn13975_c), EC 5.4.4.-
   2-(2'-Methylthio)ethylmalate <-> 3-(2'-Methylthio)ethylmalate  (cytosol)
   Genes: deo:CAY53_01060

2. 2-(3'-methylthio)heptylmalate hydroxymutase (rxn14156_c), EC 5.4.4.-
   2-(7'-Methylthio)heptylmalate <-> 3-(7'-Methylthio)heptylmalate  (cytosol)
   Genes: deo:CAY53_01060

3. 2-(3'-methylthio)butylmalate hydroxymutase (rxn14059_c), EC 5.4.4.-
   2-(4'-Methylthio)butylmalate <-> 3-(4'-Methylthio)butylmalate  (cytosol)
   Genes: deo:CAY53_01060

4. 2-(3'-methylthio)pentylmalate hydroxymutase (rxn14278_c), EC 5.4.4.-
   2-(5'-Methylthio)pentylmalate <-> 3-(5'-Methylthio)pentylmalate  (cytosol)
   Genes: deo:CAY53_01060

5. 2-(3'-methylthio)hexylmalate hydroxymutase (rxn13995_c), EC 5.4.4.-
   2-(6'-Methylthio)hexylmalate <-> 3-(6'-Methylthio)hexylmalate  (cytosol)
   Genes: deo:CAY53_01060

6. 2-(3'-methylthio)propylmalate hydroxymutase (rxn14248_c), EC 5.4.4.-
   2-(3'-Methylthio)propylmalate <-> 3-(3'-Methylthio)propylmalate  (cytosol)
   Genes: deo:CAY53_01060